L-tryptophan biosynthesis in Ligilactobacillus ruminis ATCC 27782

Class: Amino-acid biosynthesis. Proteins placed by automatic annotation (unreviewed entries).

Sub-pathway: L-tryptophan from chorismate
Step 2 of 5: anthranilate phosphoribosyltransferase (EC 2.4.2.18). Genes: trpD (LRC_07920, G2SNB3)
  N-(5-phospho-beta-D-ribosyl)anthranilate + diphosphate = 5-phospho-alpha-D-ribose 1-diphosphate + anthranilate [RHEA:11768]
Step 3 of 5: phosphoribosylanthranilate isomerase (EC 5.3.1.24). Genes: trpF (LRC_07940, G2SNB5)
  N-(5-phospho-beta-D-ribosyl)anthranilate = 1-(2-carboxyphenylamino)-1-deoxy-D-ribulose 5-phosphate [RHEA:21540]
Step 4 of 5: indole-3-glycerol-phosphate synthase (EC 4.1.1.48). Genes: trpC (LRC_07930, G2SNB4)
  1-(2-carboxyphenylamino)-1-deoxy-D-ribulose 5-phosphate + H(+) = (1S,2R)-1-C-(indol-3-yl)glycerol 3-phosphate + CO2 + H2O [RHEA:23476]
Step 5 of 5: tryptophan synthase (EC 4.2.1.20). Genes: trpB (LRC_07950, G2SNB6), trpA (LRC_07960, G2SNB7)
  (1S,2R)-1-C-(indol-3-yl)glycerol 3-phosphate + L-serine = D-glyceraldehyde 3-phosphate + L-tryptophan + H2O [RHEA:10532]
